DTTP biosynthesis in Poseidonibacter parvus

Class: Pyrimidine metabolism. Proteins placed by automatic annotation (unreviewed entries).

Member: thymidylate synthase (EC 2.1.1.45). Genes: thyA (LPB137_12200, A0A1P8KPT3)
  dUMP + (6R)-5,10-methylene-5,6,7,8-tetrahydrofolate = 7,8-dihydrofolate + dTMP [RHEA:12104]
